Organism: Dyella telluris. Proteins placed by automatic annotation (unreviewed entries).

Sub-pathway: lipid IV(A) from (3R)-3-hydroxytetradecanoyl-[acyl-carrier-protein] and UDP-N-acetyl-alpha-D-glucosamine
Step 1 of 6: acyl-[acyl-carrier-protein]--UDP-N-acetylglucosamine O-acyltransferase (EC 2.3.1.129). Genes: lpxA (H8F01_04590, A0A7G8Q6L9)
  a (3R)-hydroxyacyl-[ACP] + UDP-N-acetyl-alpha-D-glucosamine = a UDP-3-O-[(3R)-3-hydroxyacyl]-N-acetyl-alpha-D-glucosamine + holo-[ACP] [RHEA:67812]
Step 2 of 6: UDP-3-O-acyl-N-acetylglucosamine deacetylase (EC 3.5.1.108). Genes: lpxC (H8F01_13165, A0A7G8PZW9)
  a UDP-3-O-[(3R)-3-hydroxyacyl]-N-acetyl-alpha-D-glucosamine + H2O = a UDP-3-O-[(3R)-3-hydroxyacyl]-alpha-D-glucosamine + acetate [RHEA:67816]
Step 4 of 6: UDP-2,3-diacylglucosamine diphosphatase (EC 3.6.1.54). Genes: lpxH (H8F01_03995, A0A7G8Q6B7)
  UDP-2-N,3-O-bis[(3R)-3-hydroxytetradecanoyl]-alpha-D-glucosamine + H2O = 2-N,3-O-bis[(3R)-3-hydroxytetradecanoyl]-alpha-D-glucosaminyl 1-phosphate + UMP + 2 H(+) [RHEA:25213]
Step 6 of 6: tetraacyldisaccharide 4'-kinase (EC 2.7.1.130). Genes: lpxK (H8F01_17385, A0A7G8Q226)
  a lipid A disaccharide + ATP = a lipid IVA + ADP + H(+) [RHEA:67840]

Pathway: lipid IV(A) biosynthesis (glycolipid biosynthesis) in Dyella telluris.
